Organism: Capsella grandiflora
Source: PlantRegMap
Method: promoter scan with the factor's binding motif, no further support

Genes with the motif in their promoter (360):
Cagra.3957s0001, Cagra.1891s0009, Cagra.11903s0001, Cagra.0301s0035, Cagra.7524s0002, Cagra.1968s0108, Cagra.7355s0002, Cagra.6849s0004, Cagra.1085s0062, Cagra.12438s0004, Cagra.15225s0006, Cagra.0138s0001, Cagra.2882s0007, Cagra.3641s0001, Cagra.12893s0001, Cagra.0380s0083, Cagra.4290s0013, Cagra.1365s0033, Cagra.0799s0069, Cagra.16117s0002, Cagra.2542s0007, Cagra.6415s0003, Cagra.0612s0092, Cagra.5647s0053, Cagra.3356s0020,
Cagra.5013s0009, Cagra.0352s0016, Cagra.0228s0045, Cagra.2519s0037, Cagra.0612s0100, Cagra.4960s0002, Cagra.2991s0014, Cagra.6539s0003, Cagra.0605s0060, Cagra.2350s0051, Cagra.12385s0014, Cagra.5494s0017, Cagra.0568s0209, Cagra.1671s0304, Cagra.3388s0002, Cagra.1822s0019, Cagra.2240s0033, Cagra.1033s0013, Cagra.0493s0014, Cagra.5437s0001, Cagra.4318s0002, Cagra.0338s0016, Cagra.2471s0051, Cagra.1671s0305, Cagra.7786s0007,
Cagra.16341s0001, Cagra.0352s0029, Cagra.1365s0034, Cagra.1752s0003, Cagra.0998s0008, Cagra.18464s0002, Cagra.0351s0002, Cagra.2515s0014, Cagra.4849s0008, Cagra.0878s0016, Cagra.1367s0001, Cagra.0821s0001, Cagra.0882s0002, Cagra.8287s0004, Cagra.1062s0028, Cagra.6617s0011, Cagra.1085s0036, Cagra.1952s0011, Cagra.0239s0027, Cagra.0495s0046, Cagra.0894s0007, Cagra.2961s0012, Cagra.3807s0018, Cagra.0003s0038, Cagra.8996s0003,
Cagra.0210s0011, Cagra.0381s0013, Cagra.18315s0006, Cagra.2213s0005, Cagra.0301s0068, Cagra.4247s0015, Cagra.5249s0009, Cagra.0434s0021, Cagra.0666s0002, Cagra.0578s0075, Cagra.1398s0012, Cagra.4694s0004, Cagra.0248s0032, Cagra.2179s0028, Cagra.20869s0005, Cagra.2186s0002, Cagra.0216s0039, Cagra.2306s0035, Cagra.2238s0039, Cagra.6254s0017, Cagra.10445s0016, Cagra.0147s0028, Cagra.4138s0011, Cagra.3501s0032, Cagra.0003s0022,
Cagra.3793s0008, Cagra.2471s0013, Cagra.1365s0097, Cagra.6946s0003, Cagra.0133s0124, Cagra.3745s0022, Cagra.5059s0002, Cagra.11254s0006, Cagra.1535s0009, Cagra.0380s0016, Cagra.0301s0088, Cagra.0878s0009, Cagra.2098s0036, Cagra.0487s0001, Cagra.2564s0014, Cagra.0570s0001, Cagra.5249s0010, Cagra.0712s0040, Cagra.3784s0002, Cagra.10304s0015, Cagra.1884s0005, Cagra.1317s0019, Cagra.0007s0056, Cagra.1013s0039, Cagra.3325s0008,
Cagra.0380s0017, Cagra.1080s0014, Cagra.1062s0027, Cagra.1365s0048, Cagra.0007s0003, Cagra.2108s0006, Cagra.8436s0003, Cagra.6456s0001, Cagra.0027s0010, Cagra.1508s0018, Cagra.4395s0198, Cagra.2281s0008, Cagra.10962s0001, Cagra.19733s0002, Cagra.0096s0026, Cagra.1220s0001, Cagra.6845s0036, Cagra.2961s0047, Cagra.0090s0016, Cagra.5494s0006, Cagra.0812s0019, Cagra.3501s0059, Cagra.4006s0039, Cagra.1336s0017, Cagra.0578s0092,
Cagra.0255s0006, Cagra.0562s0024, Cagra.1508s0019, Cagra.0701s0018, Cagra.2991s0013, Cagra.2281s0007, Cagra.6863s0001, Cagra.0998s0009, Cagra.4399s0022, Cagra.4153s0016, Cagra.20997s0001, Cagra.1261s0014, Cagra.0570s0004, Cagra.0612s0088, Cagra.0352s0028, Cagra.0495s0048, Cagra.2315s0005, Cagra.1671s0111, Cagra.5950s0006, Cagra.1043s0011, Cagra.2108s0007, Cagra.0228s0019, Cagra.0210s0010, Cagra.6845s0073, Cagra.16630s0003,
Cagra.1777s0006, Cagra.0891s0063, Cagra.1103s0004, Cagra.5647s0029, Cagra.1562s0021, Cagra.0570s0003, Cagra.6170s0007, Cagra.4395s0148, Cagra.0196s0003, Cagra.0568s0037, Cagra.1378s0004, Cagra.10733s0002, Cagra.0077s0015, Cagra.0568s0208, Cagra.12215s0005, Cagra.0645s0011, Cagra.2179s0008, Cagra.5494s0019, Cagra.4093s0031, Cagra.0568s0123, Cagra.0891s0014, Cagra.3271s0009, Cagra.0090s0005, Cagra.14108s0003, Cagra.4909s0051,
Cagra.0450s0001, Cagra.1595s0012, Cagra.3823s0010, Cagra.3467s0018, Cagra.1508s0038, Cagra.0568s0030, Cagra.6011s0012, Cagra.1914s0033, Cagra.0891s0008, Cagra.2281s0033, Cagra.0578s0074, Cagra.6777s0019, Cagra.1671s0355, Cagra.2197s0012, Cagra.1085s0063, Cagra.2175s0037, Cagra.3374s0003, Cagra.0542s0041, Cagra.4396s0003, Cagra.10427s0032, Cagra.2306s0027, Cagra.0147s0030, Cagra.1671s0138, Cagra.1618s0005, Cagra.4553s0014,
Cagra.1194s0021, Cagra.2653s0001, Cagra.11546s0008, Cagra.13475s0002, Cagra.2281s0002, Cagra.2849s0005, Cagra.6624s0037, Cagra.0239s0028, Cagra.4586s0009, Cagra.0094s0031, Cagra.0878s0017, Cagra.1535s0008, Cagra.11163s0001, Cagra.4877s0001, Cagra.2438s0032, Cagra.3356s0078, Cagra.6617s0010, Cagra.0248s0061, Cagra.12450s0003, Cagra.0952s0011, Cagra.0255s0025, Cagra.0454s0009, Cagra.1183s0007, Cagra.0824s0041, Cagra.1062s0055,
Cagra.1085s0020, Cagra.2098s0080, Cagra.4091s0026, Cagra.6160s0031, Cagra.2519s0055, Cagra.4091s0011, Cagra.0596s0063, Cagra.0897s0013, Cagra.1157s0004, Cagra.0248s0033, Cagra.5392s0002, Cagra.3839s0011, Cagra.3264s0010, Cagra.0483s0004, Cagra.2925s0022, Cagra.16192s0001, Cagra.8583s0001, Cagra.0316s0082, Cagra.0043s0024, Cagra.0026s0030, Cagra.2968s0012, Cagra.0925s0081, Cagra.0629s0025, Cagra.1329s0007, Cagra.1390s0002,
Cagra.1857s0001, Cagra.3166s0002, Cagra.7519s0001, Cagra.2515s0042, Cagra.2197s0041, Cagra.3145s0009, Cagra.2662s0006, Cagra.2197s0013, Cagra.1961s0072, Cagra.3706s0017, Cagra.3356s0041, Cagra.1822s0077, Cagra.3166s0016, Cagra.2935s0011, Cagra.0050s0043, Cagra.2515s0075, Cagra.4093s0004, Cagra.1393s0006, Cagra.17828s0001, Cagra.1225s0027, Cagra.4553s0015, Cagra.0342s0005, Cagra.8477s0009, Cagra.6942s0034, Cagra.2064s0007,
Cagra.1131s0018, Cagra.6170s0003, Cagra.3380s0007, Cagra.0007s0032, Cagra.3264s0004, Cagra.0380s0032, Cagra.0570s0020, Cagra.19594s0002, Cagra.23565s0002, Cagra.5994s0001, Cagra.4491s0006, Cagra.5447s0008, Cagra.1681s0054, Cagra.5249s0005, Cagra.0876s0027, Cagra.1671s0022, Cagra.1670s0008, Cagra.0542s0051, Cagra.17899s0002, Cagra.6372s0006, Cagra.23565s0003, Cagra.1718s0019, Cagra.6594s0024, Cagra.5441s0001, Cagra.0917s0019,
Cagra.0427s0012, Cagra.0716s0057, Cagra.0090s0018, Cagra.1968s0105, Cagra.2007s0013, Cagra.11026s0002, Cagra.7477s0003, Cagra.1655s0021, Cagra.0050s0121, Cagra.15036s0054, Cagra.1033s0014, Cagra.0631s0007, Cagra.7750s0002, Cagra.2306s0032, Cagra.4237s0015, Cagra.13574s0002, Cagra.0334s0037, Cagra.0096s0056, Cagra.0946s0041, Cagra.0569s0035, Cagra.9944s0002, Cagra.1671s0267, Cagra.4694s0005, Cagra.3343s0005, Cagra.24395s0004,
Cagra.1671s0245, Cagra.7352s0011, Cagra.0834s0055, Cagra.3706s0016, Cagra.0757s0003, Cagra.15158s0010, Cagra.0016s0006, Cagra.1508s0072, Cagra.0001s0024, Cagra.1226s0005

Regulon: Cagra.1036s0060 targets
